Organism: Beta vulgaris subsp. vulgaris
Source: MapMan bin assignment (MapMan store resource 534)

Genes assigned to this bin (1):
- bv7_175300_adfq

MapMan bin: Protein biosynthesis > translation initiation > Pre-Initiation Complex (PIC) module > eIF2 Met-tRNA binding factor activity > eIF2 Met-tRNA binding factor complex > eIF2-alpha component activity > component eIF2-alpha
Identifier: 17.3.1.2.1.1.1
Parent bin: Protein biosynthesis > translation initiation > Pre-Initiation Complex (PIC) module > eIF2 Met-tRNA binding factor activity > eIF2 Met-tRNA binding factor complex > eIF2-alpha component activity
